CTP biosynthesis via de novo pathway in Amazona aestiva

Class: Pyrimidine metabolism. Proteins placed by automatic annotation (unreviewed entries).

Sub-pathway: CTP from UDP
Step 2 of 2: CTP synthase (glutamine hydrolyzing) (EC 6.3.4.2). Genes: AAES_30607 (A0A0Q3RRU6), AAES_16582 (A0A0Q3U459)
  UTP + L-glutamine + ATP + H2O = CTP + L-glutamate + ADP + phosphate + 2 H(+) [RHEA:26426]

Not placed at a step:
Other members. Genes: AAES_72128 (A0A0Q3PML2)
